# Epithelial cell signaling in Helicobacter pylori infection - Cercocebus atys (sooty mangabey)
KEGG pathway caty05120
Organism: Cercocebus atys (sooty mangabey) (Eukaryotes > Animals > Mammals > Primates)
Projected from a reference pathway through KEGG orthologs, so not all of it need apply to this organism.
Class: Human Diseases > Infectious disease: bacterial

Interactions and regulation (reference wiring, genes placed by orthology):
* Key: -> activation, -| inhibition, => induced expression, =| repressed expression, --- binding, -+- dissociation, ..> indirect effect, -/- lost interaction, ... state change.
* F11R group (F11R, JAM2, JAM3, IGSF5) --- TJP1
* ADAM17 -> HBEGF
* HBEGF -> EGFR
* CXCL8 -> 105587075 [CXCR1]/105587076 [CXCR2]
* 105587075 [CXCR1]/105587076 [CXCR2] ..> ADAM10
* ADAM10 -> HBEGF
* CSK -| SRC/LYN
* PAK1 -> MAP3K14
* PAK1 ..> MAP2K4 (phosphorylation)
* MAP3K14 -> the complex of CHUK + IKBKG + IKBKB (phosphorylation)
* MAP2K4 -> MAPK10/MAPK9/MAPK8 (phosphorylation)
* MAPK10/MAPK9/MAPK8 -> JUN
* JUN => CXCL8; CXCL2 group (CXCL2, CXCL1, 105576880 [CXCL1_2_3], 105596237 [CXCL1_2_3], 105596241 [CXCL1_2_3])
* CHUK phosphorylates NFKBIA
* NFKBIA -+- NFKB1/RELA
* NFKB1/RELA => CCL5; CXCL2 group; CXCL8
* IKBKB phosphorylates NFKBIA
* MAPK11 group (MAPK11, MAPK12, MAPK13, MAPK14) => CXCL8; CXCL2 group
* PTPRZ1 ..> GIT1 (phosphorylation)
* NOD1 ..> NFKB1/RELA
* ATP6V1H group (ATP6V1H, ATP6V1A, ATP6V0D2, ATP6V0D1, ATP6V1B1, ATP6V1B2, ATP6V1C2, ATP6V1C1, ATP6V1D, ATP6V1E2, ATP6V1E1, ATP6V1F, ATP6V1G2, ATP6V1G3, ATP6V1G1, ATP6V0E1, ATP6V0E2, TCIRG1, ATP6V0A1, ATP6V0A4, ATP6V0A2, ATP6V0C, ATP6V0B, ATP6AP1, 105584484 [ATPeV0C], 105591640 [ATPeV0C]) is linked to H+ (relation type not given)

Genes:
* PLCG1 (105588401): 1-phosphatidylinositol 4,5-bisphosphate phosphodiesterase gamma-1 isoform X1 [K01116; EC 3.1.4.11]
* ATP6V1H (105592136): V-type H+-transporting ATPase subunit H [K02144]
* ATP6V1A (105596281): V-type proton ATPase catalytic subunit A isoform X1 [K02145; EC 7.1.2.2]
* ATP6V0D2 (105572891): V-type H+-transporting ATPase subunit d [K02146]
* ATP6V0D1 (105586789): V-type H+-transporting ATPase subunit d [K02146]
* ATP6V1B1 (105576550): V-type H+-transporting ATPase subunit B [K02147]
* ATP6V1B2 (105579255): V-type H+-transporting ATPase subunit B [K02147]
* ATP6V1C2 (105578631): V-type H+-transporting ATPase subunit C [K02148]
* ATP6V1C1 (105586562): V-type H+-transporting ATPase subunit C [K02148]
* ATP6V1D (105582857): V-type H+-transporting ATPase subunit D [K02149]
* ATP6V1E2 (105590594): V-type H+-transporting ATPase subunit E [K02150]
* ATP6V1E1 (105591260): V-type H+-transporting ATPase subunit E [K02150]
* ATP6V1F (105598552): V-type H+-transporting ATPase subunit F [K02151]
* ATP6V1G2 (105573460): V-type H+-transporting ATPase subunit G [K02152]
* ATP6V1G3 (105575050): V-type H+-transporting ATPase subunit G [K02152]
* ATP6V1G1 (105600628): V-type H+-transporting ATPase subunit G [K02152]
* ATP6V0E1 (105581664): V-type H+-transporting ATPase subunit e [K02153]
* ATP6V0E2 (105584713): V-type H+-transporting ATPase subunit e [K02153]
* TCIRG1 (105577331): V-type H+-transporting ATPase subunit a [K02154]
* ATP6V0A1 (105579725): V-type H+-transporting ATPase subunit a [K02154]
* ATP6V0A4 (105589648): V-type H+-transporting ATPase subunit a [K02154]
* ATP6V0A2 (105591013): V-type H+-transporting ATPase subunit a [K02154]
* ATP6V0C (105573312): V-type H+-transporting ATPase 16kDa proteolipid subunit [K02155]
* 105584484: V-type H+-transporting ATPase 16kDa proteolipid subunit [K02155]
* 105591640: V-type H+-transporting ATPase 16kDa proteolipid subunit [K02155]
* 105593734: LOW QUALITY PROTEIN: caspase-3-like [K02187; EC 3.4.22.56]
* CASP3 (105597738): caspase-3 [K02187; EC 3.4.22.56]
* NFKB1 (105571369): nuclear factor NF-kappa-B p105 subunit isoform X1 [K02580]
* ATP6V0B (105594624): V-type H+-transporting ATPase 21kDa proteolipid subunit [K03661]
* ATP6AP1 (105579735): V-type H+-transporting ATPase S1 subunit [K03662]
* 105587075: C-X-C chemokine receptor type 1 [K04175]
* EGFR (105588269): epidermal growth factor receptor isoform X1 [K04361; EC 2.7.10.1]
* RAC1 (105584356): ras-related C3 botulinum toxin substrate 1 isoform X1 [K04392]
* 105571986: cell division control protein 42 [K04393]
* CDC42 (105595026): cell division control protein 42 homolog isoform X1 [K04393]
* PAK1 (105578700): serine/threonine-protein kinase PAK 1 isoform X1 [K04409; EC 2.7.11.1]
* MAP2K4 (105581389): dual specificity mitogen-activated protein kinase kinase 4 isoform X1 [K04430; EC 2.7.12.2]
* MAPK10 (105576775): mitogen-activated protein kinase 10 isoform X1 [K04440; EC 2.7.11.24]
* MAPK9 (105590417): mitogen-activated protein kinase 9 isoform X1 [K04440; EC 2.7.11.24]
* MAPK8 (105591436): mitogen-activated protein kinase 8 isoform X1 [K04440; EC 2.7.11.24]
* MAPK11 (105586882): mitogen-activated protein kinase 11 [K04441; EC 2.7.11.24]
* MAPK12 (105586884): mitogen-activated protein kinase 12 isoform X1 [K04441; EC 2.7.11.24]
* MAPK13 (105592690): mitogen-activated protein kinase 13 isoform X1 [K04441; EC 2.7.11.24]
* MAPK14 (105592727): mitogen-activated protein kinase 14 isoform X1 [K04441; EC 2.7.11.24]
* JUN (105595973): transcription factor AP-1 [K04448]
* MAP3K14 (105585587): mitogen-activated protein kinase kinase kinase 14 [K04466; EC 2.7.11.25]
* CHUK (105581830): inhibitor of nuclear factor kappa-B kinase subunit alpha isoform X1 [K04467; EC 2.7.11.10]
* NFKBIA (105589068): NF-kappa-B inhibitor alpha [K04734]
* RELA (105577432): transcription factor p65 isoform X1 [K04735]
* 105587076: C-X-C chemokine receptor type 2 [K05050]
* MET (105598476): hepatocyte growth factor receptor isoform X1 [K05099; EC 2.7.10.1]
* CXCL2 (105576876): C-X-C motif chemokine 2 [K05505]
* 105576880: C-X-C motif chemokine 1/2/3 [K05505]
* CXCL1 (105596235): growth-regulated alpha protein [K05505]
* 105596237: C-X-C motif chemokine 1/2/3 [K05505]
* 105596241: C-X-C motif chemokine 1/2/3 [K05505]
* TJP1 (105597533): LOW QUALITY PROTEIN: tight junction protein ZO-1 [K05701]
* SRC (105582359): proto-oncogene tyrosine-protein kinase Src isoform X1 [K05704; EC 2.7.10.2]
* CSK (105600058): tyrosine-protein kinase CSK [K05728; EC 2.7.10.4]
* GIT1 (105591551): ARF GTPase-activating protein GIT1 isoform X1 [K05737]
* LYN (105592167): tyrosine-protein kinase Lyn [K05854; EC 2.7.10.2]
* PLCG2 (105589398): LOW QUALITY PROTEIN: 1-phosphatidylinositol 4,5-bisphosphate phosphodiesterase gamma-2 [K05859; EC 3.1.4.11]
* ADAM17 (105587543): disintegrin and metalloproteinase domain-containing protein 17 [K06059; EC 3.4.24.86]
* F11R (105589311): LOW QUALITY PROTEIN: junctional adhesion molecule A [K06089]
* ADAM10 (105601091): disintegrin and metalloproteinase domain-containing protein 10 isoform X1 [K06704; EC 3.4.24.81]
* JAM2 (105571832): junctional adhesion molecule B [K06735]
* JAM3 (105573536): junctional adhesion molecule C [K06785]
* IGSF5 (105575587): junctional adhesion molecule 4 [K06786]
* IKBKB (105595759): inhibitor of nuclear factor kappa-B kinase subunit beta isoform X1 [K07209; EC 2.7.11.10]
* IKBKG (105573773): NF-kappa-B essential modulator isoform X1 [K07210]
* PTPN11 (105573167): tyrosine-protein phosphatase non-receptor type 11 isoform X1 [K07293; EC 3.1.3.48]
* PTPRZ1 (105598495): receptor-type tyrosine-protein phosphatase zeta isoform X1 [K08114; EC 3.1.3.48]
* HBEGF (105599879): proheparin-binding EGF-like growth factor [K08523]
* NOD1 (105596128): nucleotide-binding oligomerization domain-containing protein 1 isoform X1 [K08727]
* CXCL8 (105596231): interleukin-8 [K10030]
* CCL5 (105589331): C-C motif chemokine 5 [K12499]
